Kluyveromyces_lactis (Yeast-Species-GEMs, models): Nitrogen metabolism
Organism: Kluyveromyces lactis
4 reactions and 5 genes.

1. glutamate dehydrogenase (NAD) (r_0470), EC 1.4.1.2
   H2O + L-glutamate + NAD -> 2-oxoglutarate + ammonium + H+ + NADH  (cytoplasm)
   Genes: GDH2 [Q6CRJ9_KLULA]

2. glutamate dehydrogenase (NADP) (r_0471), EC 1.4.1.4
   2-oxoglutarate + ammonium + H+ + NADPH -> H2O + L-glutamate + NADP(+)  (cytoplasm)
   Genes: GDH3 [Q6CLT3_KLULA] or GDH1 [YOR375C]

3. glutamine synthetase (r_0476), EC 6.3.1.2
   ammonium + ATP + L-glutamate -> ADP + H+ + L-glutamine + phosphate  (cytoplasm)
   Genes: GLN1 [GLNA_KLULA]

4. glutamate synthase (NADH2) (r_0472), EC 1.4.1.14
   2-oxoglutarate + H+ + L-glutamine + NADH -> 2 L-glutamate + NAD  (cytoplasm)
   Genes: GLT1 [Q6CMK0_KLULA]